# Carbohydrate metabolism > gluconeogenesis > pyruvate orthophosphate dikinase activity

Organism: Arabidopsis thaliana
Source: MapMan bin assignment (Mercator4 X4, Ensembl Plants 39)

Carbohydrate metabolism > gluconeogenesis > pyruvate orthophosphate dikinase activity > pyruvate orthophosphate dikinase (1):
PPDK

Carbohydrate metabolism > gluconeogenesis > pyruvate orthophosphate dikinase activity > regulatory pyruvate orthophosphate dikinase kinase (2):
RP2, RP1

Identifier: 3.11.2
Parent bin: Carbohydrate metabolism > gluconeogenesis
Child terms with annotated genes: Carbohydrate metabolism > gluconeogenesis > pyruvate orthophosphate dikinase activity > pyruvate orthophosphate dikinase (1); Carbohydrate metabolism > gluconeogenesis > pyruvate orthophosphate dikinase activity > regulatory pyruvate orthophosphate dikinase kinase (2)
